A KEGG organism pathway
Organism: Mastomys coucha (southern multimammate mouse) (Eukaryotes > Animals > Mammals > Rodents)
Derived from the reference map by orthology, which does not show that the pathway is active here.

Interactions and regulation (reference wiring, genes placed by orthology):
- Key: -> activation, -| inhibition, => induced expression, =| repressed expression, --- binding, -+- dissociation, ..> indirect effect, -/- lost interaction, ... state change.
- L-Adrenaline -> Adrb1/Adrb2/Adrb3
- Adrb1/Adrb2/Adrb3 -> 116091495 [GNAS]/116091496 [GNAS]
- 116091495 [GNAS]/116091496 [GNAS] -> Adcy5/Adcy6
- Adcy5/Adcy6 -> 3',5'-Cyclic AMP
- 3',5'-Cyclic AMP -> Prkaca/Prkacb
- Prkaca/Prkacb -> Creb1; Kcnma1
- Creb1 => Ren
- L-Noradrenaline -> Adrb1/Adrb2/Adrb3
- Prostaglandin E2 -> Ptger2/Ptger4
- Ptger2/Ptger4 -> 116091495 [GNAS]/116091496 [GNAS]
- Adenosine -> Adora1
- Adora1 -> Gnai2/Gnai3/116097497 [GNAI]
- Gnai2/Gnai3/116097497 [GNAI] -| Adcy5/Adcy6
- Adcyap1 -> Adcyap1r1
- Adcyap1r1 -> 116091495 [GNAS]/116091496 [GNAS]
- Aqp1 -> Ptger2/Ptger4 (indirect effect)
- Calcium cation -| Adcy5/Adcy6
- Edn1/Edn2/Edn3 -> Ednra
- Ednra -> 116103624 [GNAQ]
- Ednra -| Kcnj2
- 116103624 [GNAQ] -> Plcb2 group (Plcb2, Plcb1, Plcb4, Plcb3)
- Plcb2 group -> D-myo-Inositol 1,4,5-trisphosphate
- D-myo-Inositol 1,4,5-trisphosphate -> Itpr1/Itpr2/Itpr3
- Agtr1/116082258 [AGTR1] -> Angiotensin II
- Agtr1/116082258 [AGTR1] -> 116103624 [GNAQ]
- Calcium cation -> Pde1b/Pde1a/Pde1c; Calml4 group (Calml4, Calm1, Calm2, Calm3, 116069997 [CALM], 116081777 [CALM], 116082411 [CALM], 116102663 [CALM])
- Calml4 group -> Ppp3cc group (Ppp3cc, Ppp3cb, Ppp3ca, Ppp3r1, Ppp3r2)
- Nitric oxide -> Gucy1a2 group (Gucy1a2, Gucy1a1, Gucy1b1, 116084458 [GUCY1B])
- Gucy1a2 group -> 3',5'-Cyclic GMP
- 3',5'-Cyclic GMP -| Pde3a/Pde3b
- Nppa -> Npr1
- Npr1 -> 3',5'-Cyclic GMP

Genes:
- Ace (116077933): angiotensin-converting enzyme isoform X1 [K01283; EC 3.4.15.1]
- 116078573: angiotensin-converting enzyme-like protein Ace3 isoform X1 [K01283; EC 3.4.15.1]
- Ctsb (116085396): cathepsin B isoform X1 [K01363; EC 3.4.22.1]
- Ren (116099326): renin [K01380; EC 3.4.23.15]
- 116069997: calmodulin-like [K02183]
- Calml4 (116073523): calmodulin-like protein 4 isoform X1 [K02183]
- Calm1 (116079808): calmodulin-1 [K02183]
- Calm2 (116079993): calmodulin-2 [K02183]
- 116081777: calmodulin-like protein 3 [K02183]
- 116082411: calmodulin-4 [K02183]
- Calm3 (116101711): calmodulin-3 [K02183]
- 116102663: calmodulin-like [K02183]
- Adrb1 (116104027): beta-1 adrenergic receptor [K04141]
- Adrb2 (116087679): beta-2 adrenergic receptor [K04142]
- Adrb3 (116071273): beta-3 adrenergic receptor [K04143]
- 116082258: angiotensin II receptor type 1 [K04166]
- Agtr1 (116094994): type-1 angiotensin II receptor [K04166]
- Ednra (116069603): endothelin-1 receptor isoform X1 [K04197]
- Ptger2 (116084940): prostaglandin E2 receptor EP2 subtype isoform X1 [K04259]
- Ptger4 (116083366): prostaglandin E2 receptor EP4 subtype isoform X1 [K04261]
- Adora1 (116099441): adenosine receptor A1 isoform X1 [K04265]
- Prkaca (116069698): cAMP-dependent protein kinase catalytic subunit alpha isoform X1 [K04345; EC 2.7.11.11]
- Prkacb (116093928): cAMP-dependent protein kinase catalytic subunit beta isoform X1 [K04345; EC 2.7.11.11]
- Ppp3cc (116084124): serine/threonine-protein phosphatase 2B catalytic subunit gamma isoform isoform X1 [K04348; EC 3.1.3.16]
- Ppp3cb (116084832): serine/threonine-protein phosphatase 2B catalytic subunit beta isoform isoform X1 [K04348; EC 3.1.3.16]
- Ppp3ca (116093830): serine/threonine-protein phosphatase 2B catalytic subunit alpha isoform isoform X1 [K04348; EC 3.1.3.16]
- Adcyap1r1 (116098960): pituitary adenylate cyclase-activating polypeptide type I receptor [K04587]
- Gnai2 (116072321): guanine nucleotide-binding protein G(i) subunit alpha-2 [K04630]
- Gnai3 (116093617): guanine nucleotide-binding protein G(i) subunit alpha [K04630]
- 116097497: guanine nucleotide-binding protein G(i) subunit alpha-1 [K04630]
- 116091495: guanine nucleotide-binding protein G(s) subunit alpha isoforms short isoform X1 [K04632]
- 116091496: neuroendocrine secretory protein 55 [K04632]
- 116103624: guanine nucleotide-binding protein G(q) subunit alpha [K04634]
- Cacna1c (116099482): voltage-dependent L-type calcium channel subunit alpha-1C isoform X1 [K04850]
- Cacna1d (116084337): voltage-dependent L-type calcium channel subunit alpha-1D isoform X1 [K04851]
- Cacna1f (116102419): voltage-dependent L-type calcium channel subunit alpha-1F isoform X1 [K04853]
- Cacna1s (116069682): voltage-dependent L-type calcium channel subunit alpha-1S [K04857]
- Kcnma1 (116084252): calcium-activated potassium channel subunit alpha-1 isoform X1 [K04936]
- Itpr1 (116099362): inositol 1,4,5-trisphosphate receptor type 1 isoform X1 [K04958]
- Itpr2 (116099798): inositol 1,4,5-trisphosphate receptor type 2 [K04959]
- Itpr3 (116075536): inositol 1,4,5-trisphosphate receptor type 3 isoform X1 [K04960]
- Kcnj2 (116077978): potassium inwardly-rectifying channel subfamily J member 2 [K04996]
- Clca1 (116094378): calcium-activated chloride channel regulator 1 [K05027]
- Clca2 (116093896): calcium-activated chloride channel regulator 2 [K05028]
- 116093321: calcium-activated chloride channel regulator 3A-1-like [K05030]
- 116093322: calcium-activated chloride channel regulator 4A-like [K05030]
- 116093892: calcium-activated chloride channel regulator 3A-1-like isoform X1 [K05030]
- 116093893: calcium-activated chloride channel regulator 4A-like [K05030]
- Edn3 (116091506): endothelin-3 [K05227]
- Adcyap1 (116088904): pituitary adenylate cyclase-activating polypeptide [K05262]
- Plcb2 (116090695): 1-phosphatidylinositol 4,5-bisphosphate phosphodiesterase beta-2 isoform X1 [K05858; EC 3.1.4.11]
- Plcb1 (116090998): 1-phosphatidylinositol 4,5-bisphosphate phosphodiesterase beta-1 isoform X1 [K05858; EC 3.1.4.11]
- Plcb4 (116090999): 1-phosphatidylinositol 4,5-bisphosphate phosphodiesterase beta-4 isoform X1 [K05858; EC 3.1.4.11]
- Plcb3 (116103465): 1-phosphatidylinositol 4,5-bisphosphate phosphodiesterase beta-3 [K05858; EC 3.1.4.11]
- Creb1 (116088513): cyclic AMP-responsive element-binding protein 1 isoform X1 [K05870]
- Ppp3r1 (116071362): calcineurin subunit B type 1 isoform X1 [K06268]
- Ppp3r2 (116096012): calcineurin subunit B type 2 [K06268]
- Adcy5 (116085856): adenylate cyclase type 5 [K08045; EC 4.6.1.1]
- Adcy6 (116079067): adenylate cyclase type 6 [K08046; EC 4.6.1.1]
- Agt (116070395): angiotensinogen [K09821]
- Aqp1 (116098959): aquaporin-1 [K09864]
- Gucy1a2 (116074200): guanylate cyclase soluble subunit alpha-2 [K12318; EC 4.6.1.2]
- Gucy1a1 (116093029): guanylate cyclase soluble subunit alpha-1 [K12318; EC 4.6.1.2]
- 116084458: guanylate cyclase soluble subunit beta-2 isoform X1 [K12319; EC 4.6.1.2]
- Gucy1b1 (116093028): guanylate cyclase soluble subunit beta-1 [K12319; EC 4.6.1.2]
- Npr1 (116093218): atrial natriuretic peptide receptor 1 isoform X1 [K12323; EC 4.6.1.2]
- Nppa (116095671): natriuretic peptides A [K12334]
- Pde3b (116102827): cGMP-inhibited 3',5'-cyclic phosphodiesterase B [K13296; EC 3.1.4.17]
- Pde1b (116080898): calcium/calmodulin-dependent 3',5'-cyclic nucleotide phosphodiesterase 1B isoform X1 [K13755; EC 3.1.4.17]
- Pde1a (116090374): calcium/calmodulin-dependent 3',5'-cyclic nucleotide phosphodiesterase 1A isoform X1 [K13755; EC 3.1.4.17]
- Pde1c (116098968): calcium/calmodulin-dependent 3',5'-cyclic nucleotide phosphodiesterase 1C isoform X1 [K13755; EC 3.1.4.17]
- Orai1 (116068382): calcium release-activated calcium channel protein 1 isoform X1 [K16056]
- Edn1 (116081785): endothelin-1 [K16366]
- Edn2 (116095544): endothelin-2 [K16367]
- Pde3a (116099752): cGMP-inhibited 3',5'-cyclic phosphodiesterase A isoform X1 [K19021; EC 3.1.4.17]
- Prkg2 (116067909): cGMP-dependent protein kinase 2 isoform X1 [K19477; EC 2.7.11.12]

This pathway is Renin secretion - Mastomys coucha (southern multimammate mouse).
KEGG pathway mcoc04924
Class: Organismal Systems > Endocrine system

The aspartyl-protease renin is the key regulator of the renin-angiotensin-aldosterone system, which is critically involved in extracellular fluid volume and blood pressure homeostasis of the body. Renin is synthesized, stored in, and released into circulation by the juxtaglomerular (JG) cells of the kidney. Secretion of renin from JG cells at the organ level is controlled by the four main mechanisms: the sympathetic nervous system, the local JG apparatus baroreflex, the macula densa mechanism, and several hormones acting locally within the JG apparatus. Renin secretion at the level of renal JG cells appears to be controlled mainly by classic second messengers, namely cAMP, cGMP, and free cytosolic calcium concentration. While cAMP generally stimulates renin release and the intracellular calcium concentration suppresses the exocytosis of renin, the effects of cGMP in the regulation of the renin system are more complex as it both may stimulate or inhibit renin release.
